Biotin biosynthesis in Pseudoclavibacter Marseille-Q3772

Genome GCF_916618895.1 (Actinomycetota); 3 of 8 orthologous groups present.

- UbiE, Ubiquinone/menaquinone biosynthesis C-methylase UbiE/MenG (COG2226): LG370_RS00530 (WP_225750897.1, 252 aa), LG370_RS04465 (WP_225751605.1, 207 aa), LG370_RS06925 (WP_225752041.1, 235 aa)
- BioA, Adenosylmethionine-8-amino-7-oxononanoate aminotransferase (COG0161; EC 2.6.1.62): LG370_RS08635 (WP_225752344.1, 436 aa)
- BirA2, Biotin-protein ligase (COG0340; EC 6.3.4.15): LG370_RS07865 (WP_225752204.1, 281 aa)
Not found in this genome: CypX (COG2124), BioW (COG1424), BioF (COG0156), BioD (COG0132), BioB (COG0502)
